DUMP biosynthesis in Corallococcus exercitus

Class: Pyrimidine metabolism. Proteins placed by automatic annotation (unreviewed entries).

Sub-pathway: dUMP from dCTP (dUTP route)
Step 2 of 2: dUTP diphosphatase (EC 3.6.1.23). Genes: dut (HMI49_03205, A0A3A8IR00)
  dUTP + H2O = dUMP + diphosphate + H(+) [RHEA:10248]
